Organism: Marchantia polymorpha
Source: MapMan bin assignment (MapMan store resource 538)

Genes assigned to this bin (1):
- mapoly0077s0060

MapMan bin: RNA processing > RNA homeostasis > mRNA stress granule formation > regulatory protein (AN)
Identifier: 16.4.9.7
Parent bin: RNA processing > RNA homeostasis > mRNA stress granule formation
